# PRDM10
Organism: Homo sapiens
Evidence: text mining, prediction, high-throughput screens or automatic expansion of pathway diagrams; not curated as such by hand
Identifier: Q9NQV6
Protein name: PR domain zinc finger protein 10

Text-mined or predicted regulation:
1. PRDM10 (PR domain zinc finger protein 10) induces transcription of PRDM10 [ExTRI; PMID 20200155]
2. Transcription factors without a cited paper, each regulates transcription of PRDM10: ATF1, BCL6, HNF1B, MAFG, MYBL2, NR2F2, SREBF1, ZNF639 [ReMap, DoRothEA confidence D]; BACH2, NFE2 [HOCOMOCO, ReMap, DoRothEA confidence C]; CEBPA, E2F1, E2F4, EGR1, ESR1, FOS, FOXA1, GATA2, GATA3, HNF4A, MITF, SPI1, TAL1, TFAP2C [PAZAR, DoRothEA confidence D]; CTCF [ARACNe-GTEx, PAZAR, DoRothEA confidence D]; RFX5 [ENCODE-proximal, ReMap, DoRothEA confidence D]
3. Phosphorylation at Ser418 by CLK2 [PhosphoNetworks]; TNNI3K [PhosphoNetworks]
4. Phosphorylation at Ser424 by NEK3 [PhosphoNetworks]
5. Phosphorylation at Ser1097 by NEK3 [PhosphoNetworks]